L-methionine biosynthesis via salvage pathway in Seongchinamella unica

Class: Amino-acid biosynthesis. Proteins placed by automatic annotation (unreviewed entries).

Sub-pathway: L-methionine from S-methyl-5-thio-alpha-D-ribose 1-phosphate
Step 1 of 6: S-methyl-5-thioribose-1-phosphate isomerase (EC 5.3.1.23). Genes: mtnA (E2F43_06625, A0A4R5LWN8)
  5-(methylsulfanyl)-alpha-D-ribose 1-phosphate = 5-(methylsulfanyl)-D-ribulose 1-phosphate [RHEA:19989]
  5-deoxy-alpha-D-ribose 1-phosphate = 5-deoxy-D-ribulose 1-phosphate [RHEA:61296]
